Ubiquinone biosynthesis in Acer yangbiense

Class: Cofactor biosynthesis. Proteins placed by automatic annotation (unreviewed entries).

Member: 2-methoxy-6-polyprenyl-1,4-benzoquinol methylase (EC 2.1.1.201). Genes: COQ5 (EZV62_012426, A0A5C7HVD4)
  a 2-methoxy-6-(all-trans-polyprenyl)benzene-1,4-diol + S-adenosyl-L-methionine = a 5-methoxy-2-methyl-3-(all-trans-polyprenyl)benzene-1,4-diol + S-adenosyl-L-homocysteine + H(+) [RHEA:28286]
Member: 3-demethylubiquinol 3-O-methyltransferase (EC 2.1.1.64); polyprenyldihydroxybenzoate methyltransferase (EC 2.1.1.114). Genes: COQ3 (EZV62_020972, A0A5C7HHM1)
  a 3-demethylubiquinol + S-adenosyl-L-methionine = a ubiquinol + S-adenosyl-L-homocysteine + H(+) [RHEA:44380]
  a 3-demethylubiquinone + S-adenosyl-L-methionine = a ubiquinone + S-adenosyl-L-homocysteine [RHEA:81215]
  a 3,4-dihydroxy-5-(all-trans-polyprenyl)benzoate + S-adenosyl-L-methionine = a 4-hydroxy-3-methoxy-5-(all-trans-polyprenyl)benzoate + S-adenosyl-L-homocysteine + H(+) [RHEA:44452]
Member: 4-hydroxybenzoate polyprenyltransferase (EC 2.5.1.39). Genes: EZV62_018533 (A0A5C7HJL7)
  an all-trans-polyprenyl diphosphate + 4-hydroxybenzoate = a 4-hydroxy-3-(all-trans-polyprenyl)benzoate + diphosphate [RHEA:44504]
Member: 4-hydroxy-3-methoxy-5-polyprenylbenzoate decarboxylase (EC 4.1.1.130). Genes: EZV62_017954 (A0A5C7HI05)
  a 4-hydroxy-3-methoxy-5-(all-trans-polyprenyl)benzoate + H(+) = a 2-methoxy-6-(all-trans-polyprenyl)phenol + CO2 [RHEA:81179]
Member: 4-hydroxy-3-polyprenylbenzoate 5-hydroxylase (EC 1.14.15.45); 2-methoxy-6-polyprenylphenol 4-hydroxylase (EC 1.14.15.46). Genes: COQ6 (EZV62_001118, A0A5C7ITU4)
  a 4-hydroxy-3-(all-trans-polyprenyl)benzoate + 2 reduced [2Fe-2S]-[ferredoxin] + O2 + 2 H(+) = a 3,4-dihydroxy-5-(all-trans-polyprenyl)benzoate + 2 oxidized [2Fe-2S]-[ferredoxin] + H2O [RHEA:81195]
  a 2-methoxy-6-(all-trans-polyprenyl)phenol + 2 reduced [2Fe-2S]-[ferredoxin] + O2 + 2 H(+) = a 2-methoxy-6-(all-trans-polyprenyl)benzene-1,4-diol + 2 oxidized [2Fe-2S]-[ferredoxin] + H2O [RHEA:81183]
Other members. Genes: EZV62_013046 (A0A5C7HX23)
